Organism: Odobenus rosmarus divergens. Proteins placed by automatic annotation (unreviewed entries).

Member: L-serine-phosphatidylethanolamine phosphatidyltransferase (EC 2.7.8.29). Genes: PTDSS1 (A0A2U3WXP1)
  a 1,2-diacyl-sn-glycero-3-phosphoethanolamine + L-serine = a 1,2-diacyl-sn-glycero-3-phospho-L-serine + ethanolamine [RHEA:27606]
  a 1,2-diacyl-sn-glycero-3-phosphocholine + L-serine = a 1,2-diacyl-sn-glycero-3-phospho-L-serine + choline [RHEA:45088]

Pathway: phosphatidylserine biosynthesis (phospholipid metabolism) in Odobenus rosmarus divergens.
